Pathway: Aminobenzoate degradation - Paracidovorax citrulli
KEGG pathway aav00627
Organism: Paracidovorax citrulli (Prokaryotes > Bacteria > Betaproteobacteria > Paracidovorax)
Genes are placed on KEGG's reference pathway by orthology. The organism may not use every step.
Class: Metabolism > Xenobiotics biodegradation and metabolism

Reactions
- Anthranilate => Anthraniloyl-CoA. ATP + Anthranilate + CoA <=> AMP + Diphosphate + Anthraniloyl-CoA (R00982, EC 6.2.1.32). Catalysed by 2-aminobenzoate-CoA ligase: Aave_3175.
- Anthraniloyl-CoA => 2-Amino-5-oxocyclohex-1-enecarbonyl-CoA. Anthraniloyl-CoA + Oxygen + 2 NADH + 2 H+ <=> 2-Amino-5-oxocyclohex-1-enecarbonyl-CoA + H2O + 2 NAD+ (R03998, EC 1.14.13.40). Catalysed by anthraniloyl-CoA monooxygenase: Aave_3180.
- Anthraniloyl-CoA => 2-Amino-5-oxocyclohex-1-enecarbonyl-CoA. Anthraniloyl-CoA + Oxygen + 2 NADPH + 2 H+ <=> 2-Amino-5-oxocyclohex-1-enecarbonyl-CoA + H2O + 2 NADP+ (R03999, EC 1.14.13.40). Catalysed by anthraniloyl-CoA monooxygenase: Aave_3180.
- Nitrobenzene => Catechol. Nitrobenzene + Oxygen + NADH + H+ <=> Catechol + Nitrite + NAD+ (R07706, EC 1.14.12.23). Catalysed by naphthalene 1,2-dioxygenase ferredoxin component: Aave_0167; naphthalene 1,2-dioxygenase ferredoxin reductase component: Aave_0164.
- Crotonoyl-CoA => (S)-3-Hydroxybutanoyl-CoA. (S)-3-Hydroxybutanoyl-CoA <=> Crotonoyl-CoA + H2O (R03026, EC 4.2.1.17). Catalysed by enoyl-CoA hydratase: Aave_0882.
- Benzamide => Benzoate. Benzamide + H2O <=> Benzoate + Ammonia (R05590, EC 3.5.1.4). Catalysed by amidase: Aave_0191, Aave_2430.
- 2-Pyrone-4,6-dicarboxylate => (1E)-4-Oxobut-1-ene-1,2,4-tricarboxylate. 2-Pyrone-4,6-dicarboxylate + H2O <=> (1E)-4-Oxobut-1-ene-1,2,4-tricarboxylate (R04277, EC 3.1.1.57). Catalysed by 2-pyrone-4,6-dicarboxylate lactonase: Aave_4267.
